Polymyxin Resistance (SMP0479489, PW501482)

Organism: Plesiomonas shigelloides 302-73
Category: Metabolite Pathway / Metabolic
Propagated by homology from SMP0002065

Summary
UDP-glucuronic acid compound undergoes a NAD dependent reaction through a bifunctional polymyxin resistance protein to produce UDP-Beta-L-threo-pentapyranos-4-ulose. This compound then reacts with L-glutamic acid through a UDP-4-amino-4-deoxy-L-arabinose--oxoglutarate aminotransferase to produce an oxoglutaric acid and UDP-4-amino-4-deoxy-beta-L-arabinopyranose The latter compound interacts with a N10-formyl-tetrahydrofolate through a bifunctional polymyxin resistance protein ArnA, resulting in a tetrahydrofolate, a hydrogen ion and a UDP-4-deoxy-4-formamido-beta-L-arabinopyranose, which in turn reacts with a product of the methylerythritol phosphate and polysoprenoid biosynthesis pathway, di-trans,octa-cis-undecaprenyl phosphate to produce a 4-deoxy-4-formamido-alpha-L-arabinopyranosyl ditrans, octacis-undecaprenyl phosphate. The compound 4-deoxy-4-formamido-alpha-L-arabinopyranosyl ditrans, octacis-undecaprenyl phosphate hypothetically reacts with water and results in the release of a formic acid and 4-amino-4-deoxy-α-L-arabinopyranosyl ditrans,octacis-undecaprenyl phosphate which in turn reacts with a KDO2-lipid A through a 4-amino-4-deoxy-L-arabinose transferase resulting in the release of a di-trans,octa-cis-undecaprenyl phosphate and a L-Ara4N-modified KDO2-Lipid A

Reactions among these elements
1. 4-deoxy-4-formamido-α-L-arabinopyranosyl ditrans,octacis-undecaprenyl phosphate + Water => 4-Amino-4-deoxy-α-L-arabinopyranosyl di-trans,octa-cis-undecaprenyl phosphate + Formic acid

Proteins
Methionyl-tRNA formyltransferase; Probable lipid II flippase MurJ

Genes in the diagram
fmt, wecE, PLESHI_01962, murJ

Compounds and other labels in the diagram
(KDO)2-lipid A; 10-Formyltetrahydrofolate; 4-Amino-4-deoxy-α-L-arabinopyranosyl di-trans,octa-cis-undecaprenyl phosphate; 4-deoxy-4-formamido-α-L-arabinopyranosyl ditrans,octacis-undecaprenyl phosphate; Carbon dioxide; di-trans,octa-cis-undecaprenyl diphosphate; di-trans,octa-cis-undecaprenyl phosphate; Formic acid; Hydrogen Ion; L-Ara4N-modified KDO2-Lipid A; L-Glutamic acid; NAD; NADH; Oxoglutaric acid; Protein; Tetrahydrofolate; UDP-4-amino-4-deoxy-β-L-arabinopyranose; UDP-4-deoxy-4-formamido-β-L-arabinopyranose; UDP-β-L-Threo-pentapyranos-4-ulose; Uridine diphosphate glucuronic acid; Water